Organism: Solanum lycopersicum
Source: MapMan bin assignment (PLAZA 5.0)

CCT chaperonin complex (9):
LOC101246121, LOC101246428, LOC101247034, LOC101247383, LOC101249146, LOC101251777, LOC101258617, LOC101262749, LOC101267060

Prefoldin co-chaperone complex (6):
LOC101244107, LOC101260870, LOC101265944, LOC101266140, Solyc05g053390.4, Solyc06g053460.3

Post-CCT pathway (8):
LOC101251104, LOC101252670, LOC101252883, LOC101254831, Solyc01g091080.3, Solyc01g091090.4, Solyc11g042470.1, Solyc11g042500.3

MapMan bin: Cytoskeleton organisation > actin and tubulin folding
Identifier: 20.3
Parent bin: Cytoskeleton organisation
Child terms with annotated genes: Cytoskeleton organisation > actin and tubulin folding > CCT chaperonin folding complex (9); Cytoskeleton organisation > actin and tubulin folding > Prefoldin co-chaperone complex (6); Cytoskeleton organisation > actin and tubulin folding > post-CCT Tubulin folding pathway (8)
